Chromatin organisation > post-translational histone modification > histone acetylation > histone acetyltransferase (HAC/HPCAT)
Schrenkiella parvula, MapMan bin assignment (PLAZA 5.0)

Identifier: 12.3.1.2
Parent bin: Chromatin organisation > post-translational histone modification > histone acetylation

Genes assigned to this bin (5):
Sp1g14860, Sp1g41590, Sp3g11140, Sp5g22160, Sp5g34050
